Organism: Nomascus leucogenys. Proteins placed by automatic annotation (unreviewed entries).

Member: UDP-glucose--hexose-1-phosphate uridylyltransferase (EC 2.7.7.12). Genes: GALT (G1QY26)
  alpha-D-galactose 1-phosphate + UDP-alpha-D-glucose = alpha-D-glucose 1-phosphate + UDP-alpha-D-galactose [RHEA:13989]
Member: UDP-glucose 4-epimerase (EC 5.1.3.2); UDP-N-acetylglucosamine 4-epimerase (EC 5.1.3.7). Genes: GALE (G1RBG1)
  UDP-alpha-D-glucose = UDP-alpha-D-galactose [RHEA:22168]
  UDP-N-acetyl-alpha-D-glucosamine = UDP-N-acetyl-alpha-D-galactosamine [RHEA:20517]
Member: aldose 1-epimerase (EC 5.1.3.3). Genes: GALM (A0A2I3GQZ4)
  alpha-D-galactose = beta-D-galactose [RHEA:28675]

Pathway: galactose metabolism (carbohydrate metabolism) in Nomascus leucogenys.
